Organism: Brassica oleracea
Source: PlantRegMap (part 2 of 7)

Genes with the motif in their promoter, continued:
LOC106299911, LOC106299912, LOC106299918, LOC106299922, LOC106299925, LOC106299934, LOC106299938, LOC106299939, LOC106299946, LOC106299952, LOC106299959, LOC106299969, LOC106299971, LOC106299977, LOC106299978, LOC106299980, LOC106299988, LOC106299992, LOC106299993, LOC106299995, LOC106300005, LOC106300009, LOC106300011, LOC106300014, LOC106300015,
LOC106300018, LOC106300020, LOC106300023, LOC106300028, LOC106300029, LOC106300034, LOC106300035, LOC106300036, LOC106300042, LOC106300044, LOC106300053, LOC106300056, LOC106300060, LOC106300061, LOC106300063, LOC106300067, LOC106300068, LOC106300073, LOC106300074, LOC106300078, LOC106300081, LOC106300087, LOC106300089, LOC106300091, LOC106300092,
LOC106300094, LOC106300099, LOC106300102, LOC106300111, LOC106300112, LOC106300115, LOC106300117, LOC106300126, LOC106300130, LOC106300131, LOC106300132, LOC106300133, LOC106300134, LOC106300135, LOC106300139, LOC106300141, LOC106300145, LOC106300151, LOC106300162, LOC106300164, LOC106300165, LOC106300166, LOC106300174, LOC106300180, LOC106300185,
LOC106300186, LOC106300195, LOC106300203, LOC106300216, LOC106300217, LOC106300226, LOC106300228, LOC106300230, LOC106300234, LOC106300239, LOC106300244, LOC106300245, LOC106300246, LOC106300249, LOC106300255, LOC106300257, LOC106300261, LOC106300293, LOC106300294, LOC106300296, LOC106300302, LOC106300305, LOC106300306, LOC106300307, LOC106300312,
LOC106300314, LOC106300318, LOC106300319, LOC106300320, LOC106300321, LOC106300326, LOC106300327, LOC106300328, LOC106300329, LOC106300337, LOC106300338, LOC106300342, LOC106300346, LOC106300350, LOC106300352, LOC106300360, LOC106300362, LOC106300364, LOC106300368, LOC106300370, LOC106300371, LOC106300373, LOC106300375, LOC106300377, LOC106300384,
LOC106300386, LOC106300396, LOC106300400, LOC106300417, LOC106300422, LOC106300433, LOC106300434, LOC106300436, LOC106300447, LOC106300450, LOC106300453, LOC106300456, LOC106300457, LOC106300463, LOC106300465, LOC106300466, LOC106300467, LOC106300468, LOC106300471, LOC106300472, LOC106300474, LOC106300479, LOC106300485, LOC106300486, LOC106300488,
LOC106300492, LOC106300494, LOC106300499, LOC106300509, LOC106300510, LOC106300514, LOC106300517, LOC106300523, LOC106300533, LOC106300535, LOC106300540, LOC106300541, LOC106300542, LOC106300544, LOC106300550, LOC106300553, LOC106300556, LOC106300561, LOC106300563, LOC106300564, LOC106300566, LOC106300571, LOC106300580, LOC106300586, LOC106300587,
LOC106300588, LOC106300591, LOC106300592, LOC106300593, LOC106300594, LOC106300596, LOC106300602, LOC106300604, LOC106300606, LOC106300612, LOC106300613, LOC106300619, LOC106300623, LOC106300625, LOC106300627, LOC106300628, LOC106300639, LOC106300647, LOC106300648, LOC106300649, LOC106300653, LOC106300655, LOC106300664, LOC106300665, LOC106300668,
LOC106300671, LOC106300672, LOC106300675, LOC106300676, LOC106300701, LOC106300703, LOC106300705, LOC106300707, LOC106300709, LOC106300712, LOC106300716, LOC106300717, LOC106300729, LOC106300748, LOC106300753, LOC106300754, LOC106300759, LOC106300761, LOC106300763, LOC106300769, LOC106300771, LOC106300781, LOC106300797, LOC106300798, LOC106300800,
LOC106300810, LOC106300816, LOC106300817, LOC106300820, LOC106300822, LOC106300830, LOC106300834, LOC106300837, LOC106300838, LOC106300839, LOC106300842, LOC106300847, LOC106300859, LOC106300862, LOC106300863, LOC106300868, LOC106300884, LOC106300885, LOC106300887, LOC106300890, LOC106300896, LOC106300899, LOC106300907, LOC106300919, LOC106300929,
LOC106300930, LOC106300948, LOC106300956, LOC106300957, LOC106300964, LOC106300965, LOC106300975, LOC106300977, LOC106300979, LOC106300993, LOC106300994, LOC106300999, LOC106301007, LOC106301022, LOC106301027, LOC106301032, LOC106301034, LOC106301035, LOC106301039, LOC106301043, LOC106301044, LOC106301046, LOC106301050, LOC106301051, LOC106301052,
LOC106301053, LOC106301056, LOC106301057, LOC106301062, LOC106301065, LOC106301067, LOC106301069, LOC106301071, LOC106301074, LOC106301075, LOC106301083, LOC106301096, LOC106301103, LOC106301114, LOC106301117, LOC106301122, LOC106301123, LOC106301126, LOC106301130, LOC106301133, LOC106301136, LOC106301141, LOC106301144, LOC106301149, LOC106301159,
LOC106301161, LOC106301165, LOC106301166, LOC106301177, LOC106301183, LOC106301184, LOC106301185, LOC106301189, LOC106301194, LOC106301204, LOC106301206, LOC106301208, LOC106301215, LOC106301218, LOC106301219, LOC106301222, LOC106301230, LOC106301231, LOC106301237, LOC106301239, LOC106301249, LOC106301258, LOC106301259, LOC106301263, LOC106301270,
LOC106301280, LOC106301286, LOC106301298, LOC106301299, LOC106301309, LOC106301310, LOC106301311, LOC106301322, LOC106301323, LOC106301328, LOC106301329, LOC106301335, LOC106301345, LOC106301353, LOC106301356, LOC106301357, LOC106301362, LOC106301371, LOC106301372, LOC106301374, LOC106301376, LOC106301379, LOC106301382, LOC106301389, LOC106301397,
LOC106301399, LOC106301414, LOC106301418, LOC106301422, LOC106301423, LOC106301439, LOC106301440, LOC106301441, LOC106301442, LOC106301444, LOC106301451, LOC106301455, LOC106301456, LOC106301458, LOC106301467, LOC106301468, LOC106301470, LOC106301476, LOC106301482, LOC106301483, LOC106301484, LOC106301485, LOC106301491, LOC106301499, LOC106301504,
LOC106301505, LOC106301506, LOC106301507, LOC106301514, LOC106301516, LOC106301517, LOC106301518, LOC106301525, LOC106301526, LOC106301535, LOC106301536, LOC106301538, LOC106301543, LOC106301551, LOC106301564, LOC106301566, LOC106301568, LOC106301570, LOC106301575, LOC106301576, LOC106301577, LOC106301579, LOC106301583, LOC106301584, LOC106301586,
LOC106301587, LOC106301591, LOC106301609, LOC106301618, LOC106301620, LOC106301624, LOC106301628, LOC106301632, LOC106301640, LOC106301641, LOC106301654, LOC106301656, LOC106301658, LOC106301659, LOC106301665, LOC106301666, LOC106301673, LOC106301674, LOC106301680, LOC106301693, LOC106301694, LOC106301695, LOC106301697, LOC106301704, LOC106301706,
LOC106301708, LOC106301711, LOC106301716, LOC106301718, LOC106301722, LOC106301723, LOC106301726, LOC106301733, LOC106301734, LOC106301737, LOC106301740, LOC106301741, LOC106301742, LOC106301763, LOC106301766, LOC106301773, LOC106301775, LOC106301787, LOC106301791, LOC106301800, LOC106301801, LOC106301814, LOC106301832, LOC106301836, LOC106301844,
LOC106301848, LOC106301849, LOC106301854, LOC106301857, LOC106301871, LOC106301872, LOC106301876, LOC106301891, LOC106301903, LOC106301904, LOC106301914, LOC106301915, LOC106301916, LOC106301918, LOC106301920, LOC106301935, LOC106301939, LOC106301942, LOC106301944, LOC106301945, LOC106301946, LOC106301948, LOC106301958, LOC106301961, LOC106301968,
LOC106301970, LOC106301971, LOC106301974, LOC106301978, LOC106301983, LOC106301985, LOC106301987, LOC106301989, LOC106301990, LOC106301991, LOC106302000, LOC106302004, LOC106302011, LOC106302016, LOC106302021, LOC106302022, LOC106302048, LOC106302053, LOC106302055, LOC106302056, LOC106302060, LOC106302061, LOC106302065, LOC106302066, LOC106302068,
LOC106302069, LOC106302071, LOC106302078, LOC106302079, LOC106302080, LOC106302081, LOC106302082, LOC106302095, LOC106302098, LOC106302102, LOC106302107, LOC106302109, LOC106302112, LOC106302114, LOC106302116, LOC106302117, LOC106302123, LOC106302127, LOC106302131, LOC106302139, LOC106302140, LOC106302142, LOC106302150, LOC106302158, LOC106302162,
LOC106302166, LOC106302175, LOC106302176, LOC106302182, LOC106302185, LOC106302188, LOC106302192, LOC106302193, LOC106302206, LOC106302212, LOC106302215, LOC106302217, LOC106302239, LOC106302255, LOC106302263, LOC106302265, LOC106302266, LOC106302269, LOC106302270, LOC106302271, LOC106302273, LOC106302283, LOC106302284, LOC106302285, LOC106302292,
LOC106302297, LOC106302300, LOC106302304, LOC106302308, LOC106302309, LOC106302319, LOC106302325, LOC106302326, LOC106302329, LOC106302333, LOC106302337, LOC106302359, LOC106302392, LOC106302394, LOC106302397, LOC106302411, LOC106302412, LOC106302417, LOC106302419, LOC106302427, LOC106302432, LOC106302438, LOC106302444, LOC106302447, LOC106302450,
LOC106302454, LOC106302456, LOC106302460, LOC106302464, LOC106302467, LOC106302477, LOC106302480, LOC106302482, LOC106302489, LOC106302491, LOC106302504, LOC106302510, LOC106302523, LOC106302532, LOC106302534, LOC106302539, LOC106302544, LOC106302548, LOC106302552, LOC106302570, LOC106302579, LOC106302580, LOC106302585, LOC106302590, LOC106302591,
LOC106302595, LOC106302607, LOC106302608, LOC106302613, LOC106302615, LOC106302632, LOC106302638, LOC106302649, LOC106302658, LOC106302659, LOC106302667, LOC106302670, LOC106302678, LOC106302680, LOC106302683, LOC106302688, LOC106302692, LOC106302696, LOC106302707, LOC106302726, LOC106302727, LOC106302729, LOC106302736, LOC106302741, LOC106302746,
LOC106302748, LOC106302749, LOC106302751, LOC106302754, LOC106302756, LOC106302757, LOC106302760, LOC106302763, LOC106302765, LOC106302771, LOC106302773, LOC106302778, LOC106302784, LOC106302787, LOC106302792, LOC106302796, LOC106302799, LOC106302802, LOC106302804, LOC106302807, LOC106302814, LOC106302817, LOC106302819, LOC106302822, LOC106302823,
LOC106302826, LOC106302830, LOC106302833, LOC106302840, LOC106302842, LOC106302845, LOC106302857, LOC106302865, LOC106302866, LOC106302868, LOC106302872, LOC106302874, LOC106302876, LOC106302878, LOC106302886, LOC106302890, LOC106302895, LOC106302904, LOC106302911, LOC106302914, LOC106302916, LOC106302920, LOC106302923, LOC106302927, LOC106302929,
LOC106302936, LOC106302940, LOC106302941, LOC106302946, LOC106302950, LOC106302951, LOC106302956, LOC106302959, LOC106302960, LOC106302961, LOC106302972, LOC106302975, LOC106302979, LOC106302991, LOC106302996, LOC106303002, LOC106303006, LOC106303010, LOC106303015, LOC106303025, LOC106303035, LOC106303037, LOC106303039, LOC106303046, LOC106303052,
LOC106303058, LOC106303059, LOC106303063, LOC106303066, LOC106303067, LOC106303072, LOC106303080, LOC106303082, LOC106303083, LOC106303085, LOC106303090, LOC106303093, LOC106303103, LOC106303106, LOC106303112, LOC106303115, LOC106303122, LOC106303124, LOC106303133, LOC106303140, LOC106303150, LOC106303158, LOC106303162, LOC106303164, LOC106303175,
LOC106303191, LOC106303201, LOC106303210, LOC106303222, LOC106303229, LOC106303258, LOC106303259, LOC106303261, LOC106303269, LOC106303272, LOC106303280, LOC106303281, LOC106303284, LOC106303292, LOC106303296, LOC106303298, LOC106303303, LOC106303306, LOC106303310, LOC106303311, LOC106303312, LOC106303314, LOC106303317, LOC106303318, LOC106303319,
LOC106303320, LOC106303325, LOC106303326, LOC106303327, LOC106303344, LOC106303346, LOC106303347, LOC106303356, LOC106303376, LOC106303377, LOC106303382, LOC106303385, LOC106303387, LOC106303393, LOC106303398, LOC106303399, LOC106303404, LOC106303407, LOC106303408, LOC106303409, LOC106303416, LOC106303423, LOC106303424, LOC106303441, LOC106303456,
LOC106303467, LOC106303468, LOC106303469, LOC106303486, LOC106303488, LOC106303494, LOC106303497, LOC106303498, LOC106303503, LOC106303504, LOC106303510, LOC106303511, LOC106303512, LOC106303514, LOC106303522, LOC106303523, LOC106303525, LOC106303531, LOC106303532, LOC106303534, LOC106303536, LOC106303542, LOC106303547, LOC106303552, LOC106303553,
LOC106303556, LOC106303558, LOC106303562, LOC106303568, LOC106303574, LOC106303577, LOC106303586, LOC106303588, LOC106303590, LOC106303593, LOC106303600, LOC106303607, LOC106303612, LOC106303614, LOC106303616, LOC106303618, LOC106303619, LOC106303620, LOC106303633, LOC106303638, LOC106303639, LOC106303641, LOC106303653, LOC106303657, LOC106303660,
LOC106303661, LOC106303665, LOC106303679, LOC106303681, LOC106303694, LOC106303698, LOC106303711, LOC106303712, LOC106303721, LOC106303726, LOC106303729, LOC106303739, LOC106303740, LOC106303747, LOC106303750, LOC106303752, LOC106303753, LOC106303763, LOC106303765, LOC106303776, LOC106303777, LOC106303779, LOC106303786, LOC106303787, LOC106303789,
LOC106303794, LOC106303796, LOC106303797, LOC106303798, LOC106303800, LOC106303802, LOC106303821, LOC106303822, LOC106303825, LOC106303832, LOC106303834, LOC106303842, LOC106303857, LOC106303862, LOC106303864, LOC106303873, LOC106303875, LOC106303878, LOC106303883, LOC106303886, LOC106303891, LOC106303895, LOC106303897, LOC106303904, LOC106303914,
LOC106303921, LOC106303926, LOC106303929, LOC106303931, LOC106303936, LOC106303942, LOC106303944, LOC106303945, LOC106303946, LOC106303952, LOC106303957, LOC106303963, LOC106303966, LOC106303968, LOC106303970, LOC106303976, LOC106303986, LOC106303988, LOC106303994, LOC106304001, LOC106304009, LOC106304020, LOC106304025, LOC106304028, LOC106304031,
LOC106304034, LOC106304035, LOC106304045, LOC106304056, LOC106304059, LOC106304060, LOC106304061, LOC106304063, LOC106304064, LOC106304065, LOC106304066, LOC106304070, LOC106304076, LOC106304078, LOC106304079, LOC106304083, LOC106304087, LOC106304100, LOC106304101, LOC106304104, LOC106304124, LOC106304126, LOC106304131, LOC106304136, LOC106304151,
LOC106304163, LOC106304165, LOC106304176, LOC106304184, LOC106304185, LOC106304186, LOC106304189, LOC106304191, LOC106304192, LOC106304198, LOC106304200, LOC106304208, LOC106304209, LOC106304210, LOC106304211, LOC106304225, LOC106304226, LOC106304235, LOC106304236, LOC106304238, LOC106304239, LOC106304251, LOC106304253, LOC106304259, LOC106304267,
LOC106304268, LOC106304273, LOC106304282, LOC106304285, LOC106304289, LOC106304297, LOC106304298, LOC106304299, LOC106304306, LOC106304307, LOC106304309, LOC106304314, LOC106304317, LOC106304338, LOC106304345, LOC106304346, LOC106304348, LOC106304349, LOC106304352, LOC106304356, LOC106304357, LOC106304360, LOC106304367, LOC106304368, LOC106304381,
LOC106304386, LOC106304389, LOC106304394, LOC106304405, LOC106304408, LOC106304413, LOC106304417, LOC106304425, LOC106304426, LOC106304429, LOC106304432, LOC106304447, LOC106304454, LOC106304461, LOC106304477, LOC106304481, LOC106304485, LOC106304487, LOC106304489, LOC106304492, LOC106304503, LOC106304507, LOC106304508, LOC106304517, LOC106304519,
LOC106304523, LOC106304526, LOC106304529, LOC106304531, LOC106304533, LOC106304534, LOC106304536, LOC106304540, LOC106304541, LOC106304542, LOC106304543, LOC106304552, LOC106304553, LOC106304564, LOC106304570, LOC106304572, LOC106304577, LOC106304578, LOC106304579, LOC106304587, LOC106304595, LOC106304611, LOC106304625, LOC106304631, LOC106304637,
LOC106304643, LOC106304652, LOC106304653, LOC106304654, LOC106304661, LOC106304666, LOC106304670, LOC106304677, LOC106304680, LOC106304691, LOC106304694, LOC106304696, LOC106304701, LOC106304707, LOC106304710, LOC106304712, LOC106304714, LOC106304717, LOC106304721, LOC106304725, LOC106304739, LOC106304747, LOC106304757, LOC106304759, LOC106304777,
LOC106304787, LOC106304797, LOC106304801, LOC106304804, LOC106304809, LOC106304814, LOC106304818, LOC106304821, LOC106304823, LOC106304824, LOC106304829, LOC106304854, LOC106304861, LOC106304864, LOC106304870, LOC106304875, LOC106304877, LOC106304880, LOC106304883, LOC106304905, LOC106304910, LOC106304911, LOC106304914, LOC106304915, LOC106304922,
LOC106304931, LOC106304932, LOC106304937, LOC106304941, LOC106304943, LOC106304947, LOC106304948, LOC106304960, LOC106304961, LOC106304968, LOC106304974, LOC106304978, LOC106304984, LOC106304986, LOC106304989, LOC106304990, LOC106305008, LOC106305009, LOC106305011, LOC106305013, LOC106305029, LOC106305035, LOC106305040, LOC106305045, LOC106305051,
LOC106305057, LOC106305058, LOC106305067, LOC106305068, LOC106305069, LOC106305081, LOC106305082, LOC106305087, LOC106305088, LOC106305091, LOC106305100, LOC106305101, LOC106305102, LOC106305114, LOC106305120, LOC106305122, LOC106305129, LOC106305137, LOC106305140, LOC106305142, LOC106305144, LOC106305145, LOC106305151, LOC106305153, LOC106305160,
LOC106305161, LOC106305164, LOC106305172, LOC106305174, LOC106305179, LOC106305194, LOC106305195, LOC106305197, LOC106305200, LOC106305204, LOC106305211, LOC106305215, LOC106305220, LOC106305222, LOC106305226, LOC106305229, LOC106305230, LOC106305243, LOC106305251, LOC106305256, LOC106305257, LOC106305261, LOC106305262, LOC106305274, LOC106305275,
LOC106305281, LOC106305294, LOC106305296, LOC106305299, LOC106305301, LOC106305306, LOC106305308, LOC106305310, LOC106305313, LOC106305314, LOC106305317, LOC106305341, LOC106305342, LOC106305352, LOC106305353, LOC106305361, LOC106305364, LOC106305365, LOC106305368, LOC106305370, LOC106305379, LOC106305381, LOC106305384, LOC106305387, LOC106305389,
LOC106305392, LOC106305397, LOC106305399, LOC106305404, LOC106305407, LOC106305413, LOC106305415, LOC106305416, LOC106305423, LOC106305424, LOC106305429, LOC106305430, LOC106305432, LOC106305440, LOC106305442, LOC106305451, LOC106305453, LOC106305468, LOC106305469, LOC106305484, LOC106305492, LOC106305495, LOC106305510, LOC106305511, LOC106305516,
LOC106305521, LOC106305523, LOC106305525, LOC106305536, LOC106305539, LOC106305545, LOC106305549, LOC106305559, LOC106305560, LOC106305576, LOC106305587, LOC106305593, LOC106305610, LOC106305613, LOC106305617, LOC106305622, LOC106305625, LOC106305629, LOC106305633, LOC106305634, LOC106305637, LOC106305638, LOC106305641, LOC106305648, LOC106305651,
LOC106305658, LOC106305659, LOC106305666, LOC106305669, LOC106305670, LOC106305672, LOC106305675, LOC106305678, LOC106305685, LOC106305686, LOC106305693, LOC106305696, LOC106305697, LOC106305714, LOC106305716, LOC106305717, LOC106305718, LOC106305720, LOC106305721, LOC106305724, LOC106305726, LOC106305741, LOC106305749, LOC106305758, LOC106305762,
LOC106305766, LOC106305767, LOC106305771, LOC106305775, LOC106305779, LOC106305785, LOC106305790, LOC106305797, LOC106305798, LOC106305799, LOC106305800, LOC106305803, LOC106305806, LOC106305808, LOC106305815, LOC106305819, LOC106305820, LOC106305825, LOC106305826, LOC106305830, LOC106305832, LOC106305836, LOC106305845, LOC106305848, LOC106305855,
LOC106305856, LOC106305864, LOC106305866, LOC106305873, LOC106305874, LOC106305877, LOC106305885, LOC106305887, LOC106305889, LOC106305890, LOC106305891, LOC106305899, LOC106305902, LOC106305924, LOC106305937, LOC106305944, LOC106305946, LOC106305954, LOC106305965, LOC106305971, LOC106305972, LOC106305974, LOC106305979, LOC106305990, LOC106305992,
LOC106305995, LOC106305998, LOC106306009, LOC106306024, LOC106306025, LOC106306026, LOC106306028, LOC106306030, LOC106306038, LOC106306040, LOC106306043, LOC106306044, LOC106306045, LOC106306048, LOC106306059, LOC106306064, LOC106306065, LOC106306066, LOC106306068, LOC106306069, LOC106306084, LOC106306088, LOC106306091, LOC106306092, LOC106306094,
LOC106306096, LOC106306098, LOC106306105, LOC106306107, LOC106306109, LOC106306110, LOC106306111, LOC106306114, LOC106306116, LOC106306118, LOC106306121, LOC106306126, LOC106306127, LOC106306128, LOC106306144, LOC106306151, LOC106306153, LOC106306155, LOC106306162, LOC106306168, LOC106306170, LOC106306174, LOC106306179, LOC106306180, LOC106306181,
LOC106306184, LOC106306187, LOC106306189, LOC106306194, LOC106306195, LOC106306198, LOC106306206, LOC106306208, LOC106306210, LOC106306211, LOC106306215, LOC106306224, LOC106306225, LOC106306226, LOC106306234, LOC106306236, LOC106306239, LOC106306253, LOC106306264, LOC106306266, LOC106306269, LOC106306272, LOC106306277, LOC106306278, LOC106306279,
LOC106306280, LOC106306282, LOC106306286, LOC106306287, LOC106306290, LOC106306292, LOC106306293, LOC106306294, LOC106306296, LOC106306298, LOC106306315, LOC106306316, LOC106306318, LOC106306319, LOC106306321, LOC106306322, LOC106306329, LOC106306332, LOC106306337, LOC106306338, LOC106306354, LOC106306355, LOC106306358, LOC106306361, LOC106306365,
LOC106306367, LOC106306370, LOC106306376, LOC106306378, LOC106306380, LOC106306397, LOC106306401, LOC106306404, LOC106306407, LOC106306414, LOC106306417, LOC106306418, LOC106306422, LOC106306430, LOC106306437, LOC106306438, LOC106306439, LOC106306443, LOC106306444, LOC106306445, LOC106306453, LOC106306455, LOC106306462, LOC106306468, LOC106306472,
LOC106306474, LOC106306476, LOC106306477, LOC106306488, LOC106306492, LOC106306493, LOC106306494, LOC106306495, LOC106306503, LOC106306509, LOC106306510, LOC106306518, LOC106306521, LOC106306522, LOC106306525, LOC106306536, LOC106306539, LOC106306540, LOC106306541, LOC106306545, LOC106306546, LOC106306547, LOC106306555, LOC106306557, LOC106306559,
LOC106306564, LOC106306567, LOC106306572, LOC106306574, LOC106306575, LOC106306576, LOC106306577, LOC106306579, LOC106306580, LOC106306584, LOC106306588, LOC106306589, LOC106306592, LOC106306602, LOC106306610, LOC106306626, LOC106306630, LOC106306631, LOC106306632, LOC106306634, LOC106306636, LOC106306638, LOC106306642, LOC106306668, LOC106306673,
LOC106306684, LOC106306686, LOC106306688, LOC106306689, LOC106306694, LOC106306695, LOC106306696, LOC106306702, LOC106306703, LOC106306705, LOC106306706, LOC106306708, LOC106306717, LOC106306720, LOC106306721, LOC106306723, LOC106306729, LOC106306732, LOC106306735, LOC106306736, LOC106306740, LOC106306742, LOC106306753, LOC106306755, LOC106306757,
LOC106306761, LOC106306764, LOC106306765, LOC106306766, LOC106306768, LOC106306774, LOC106306777, LOC106306780, LOC106306785, LOC106306786, LOC106306787, LOC106306790, LOC106306791, LOC106306795, LOC106306796, LOC106306799, LOC106306809, LOC106306811, LOC106306812, LOC106306814, LOC106306826, LOC106306827, LOC106306830, LOC106306831, LOC106306841,
LOC106306845, LOC106306851, LOC106306852, LOC106306855, LOC106306857, LOC106306858, LOC106306864, LOC106306870, LOC106306871, LOC106306885, LOC106306894, LOC106306897, LOC106306902, LOC106306905, LOC106306906, LOC106306907, LOC106306909, LOC106306916, LOC106306917, LOC106306924, LOC106306928, LOC106306929, LOC106306931, LOC106306934, LOC106306939,
LOC106306942, LOC106306945, LOC106306950, LOC106306956, LOC106306960, LOC106306977, LOC106306983, LOC106306984, LOC106306992, LOC106306993, LOC106306995, LOC106307001, LOC106307006, LOC106307007, LOC106307010, LOC106307012, LOC106307018, LOC106307019, LOC106307022, LOC106307024, LOC106307032, LOC106307035, LOC106307037, LOC106307042, LOC106307044,
LOC106307052, LOC106307056, LOC106307059, LOC106307060, LOC106307064, LOC106307068, LOC106307069, LOC106307079, LOC106307080, LOC106307087, LOC106307091, LOC106307094, LOC106307101, LOC106307104, LOC106307106, LOC106307110, LOC106307116, LOC106307119, LOC106307127, LOC106307130, LOC106307132, LOC106307134, LOC106307137, LOC106307142, LOC106307150,
LOC106307160, LOC106307162, LOC106307165, LOC106307169, LOC106307172, LOC106307177, LOC106307186, LOC106307191, LOC106307192, LOC106307197, LOC106307198, LOC106307200, LOC106307201, LOC106307202, LOC106307204, LOC106307213, LOC106307218, LOC106307220, LOC106307221, LOC106307222, LOC106307226, LOC106307227, LOC106307228, LOC106307232, LOC106307250,
LOC106307256, LOC106307263, LOC106307264, LOC106307265, LOC106307270, LOC106307277, LOC106307298, LOC106307307, LOC106307314, LOC106307320, LOC106307331, LOC106307343, LOC106307346, LOC106307349, LOC106307368, LOC106307369, LOC106307377, LOC106307380, LOC106307383, LOC106307391, LOC106307396, LOC106307403, LOC106307405, LOC106307413, LOC106307414,
LOC106307418, LOC106307419, LOC106307422, LOC106307428, LOC106307431, LOC106307432, LOC106307438, LOC106307440, LOC106307445, LOC106307447, LOC106307448, LOC106307454, LOC106307455, LOC106307463, LOC106307465, LOC106307468, LOC106307480, LOC106307483, LOC106307489, LOC106307491, LOC106307498, LOC106307502, LOC106307505, LOC106307512, LOC106307514

Regulon: LOC106298384 targets
